One carbon pool by folate - Cupriavidus nantongensis
KEGG pathway cnan00670
Organism: Cupriavidus nantongensis (Prokaryotes > Bacteria > Betaproteobacteria > Cupriavidus)
Projected from a reference pathway through KEGG orthologs, so not all of it need apply to this organism.
Class: Metabolism > Metabolism of cofactors and vitamins

[Betaine biosynthesis, choline => betaine (module M00555, complete in this genome)]
(1) Choline => Betaine aldehyde. Choline + Acceptor <=> Betaine aldehyde + Reduced acceptor (R01025, EC 1.1.99.1). Catalysed by choline dehydrogenase: A2G96_28640.
(2) Betaine aldehyde => Betaine. Betaine aldehyde + NAD+ + H2O <=> Betaine + NADH + 2 H+ (R02565, EC 1.2.1.8). Catalysed by betaine-aldehyde dehydrogenase: A2G96_28635. Alternatively: Betaine aldehyde + NADP+ + H2O <=> Betaine + NADPH + 2 H+ (R02566, EC 1.2.1.8). Catalysed by betaine-aldehyde dehydrogenase: A2G96_28635.

[C1-unit interconversion, prokaryotes (module M00140, partly present)]
(1) Tetrahydrofolate <=> 5,10-Methylenetetrahydrofolate. 5,10-Methylenetetrahydrofolate + Glycine + H2O <=> Tetrahydrofolate + L-Serine (R00945, EC 2.1.2.1). Catalysed by glycine hydroxymethyltransferase: glyA (A2G96_18005).
(2) 5,10-Methylenetetrahydrofolate <=> 5,10-Methenyltetrahydrofolate. 5,10-Methylenetetrahydrofolate + NADP+ <=> 5,10-Methenyltetrahydrofolate + NADPH (R01220, EC 1.5.1.5). Catalysed by methylenetetrahydrofolate dehydrogenase (NADP+) / methenyltetrahydrofolate cyclohydrolase: A2G96_07530.
(3) 5,10-Methenyltetrahydrofolate <=> 10-Formyltetrahydrofolate. 5,10-Methenyltetrahydrofolate + H2O <=> 10-Formyltetrahydrofolate + H+ (R01655, EC 3.5.4.9). Catalysed by methylenetetrahydrofolate dehydrogenase (NADP+) / methenyltetrahydrofolate cyclohydrolase: A2G96_07530.
(4) 10-Formyltetrahydrofolate <=> Tetrahydrofolate. Reaction R00943. No gene is listed for this step.

[Methionine degradation (module M00035, partly present)]
(1) L-Methionine => S-Adenosyl-L-methionine. Orthophosphate + Diphosphate + S-Adenosyl-L-methionine <=> ATP + L-Methionine + H2O (R00177, EC 2.5.1.6). Catalysed by S-adenosylmethionine synthetase: A2G96_02235.
(2) S-Adenosyl-L-methionine => S-Adenosyl-L-homocysteine. S-Adenosyl-L-methionine + DNA cytosine <=> S-Adenosyl-L-homocysteine + 5-Methylcytosine in DNA (R04858, EC 2.1.1.37). Catalysed by DNA (cytosine-5)-methyltransferase 1: A2G96_08130, A2G96_09200, A2G96_10065.
(3) S-Adenosyl-L-homocysteine => L-Homocysteine. S-Adenosyl-L-homocysteine + H2O <=> Adenosine + L-Homocysteine (R00192, EC 3.13.2.1). Catalysed by adenosylhomocysteinase: A2G96_02310.
(4) L-Serine + L-Homocysteine => L-Cystathionine. Reaction R01290. No gene is listed for this step.

[Further reactions]
* 5-Methyltetrahydrofolate <=> Tetrahydrofolate. 5-Methyltetrahydrofolate + L-Homocysteine <=> Tetrahydrofolate + L-Methionine (R00946, EC 2.1.1.13). Catalysed by 5-methyltetrahydrofolate--homocysteine methyltransferase: A2G96_01840, A2G96_01835.
* Tetrahydrofolate <=> 5,10-Methylenetetrahydrofolate. [Protein]-S8-aminomethyldihydrolipoyllysine + Tetrahydrofolate <=> Dihydrolipoylprotein + 5,10-Methylenetetrahydrofolate + Ammonia (R04125, EC 2.1.2.10). Catalysed by glycine cleavage system T protein (aminomethyltransferase): A2G96_00520.
* 5,10-Methylenetetrahydrofolate <=> Dihydrofolate. dUMP + 5,10-Methylenetetrahydrofolate <=> Dihydrofolate + dTMP (R02101, EC 2.1.1.45). Catalysed by thymidylate synthase: A2G96_17150.
* Dihydrofolate <=> Tetrahydrofolate. Tetrahydrofolate + NAD+ <=> Dihydrofolate + NADH + H+ (R00936, EC 1.5.1.3). Catalysed by dihydrofolate reductase: A2G96_17155.
* Dihydrofolate <=> Tetrahydrofolate. Tetrahydrofolate + NADP+ <=> Dihydrofolate + NADPH + H+ (R00939, EC 1.5.1.3). Catalysed by dihydrofolate reductase: A2G96_17155.
* 5,10-Methylenetetrahydrofolate => 5-Methyltetrahydrofolate. 5-Methyltetrahydrofolate + NAD+ <=> 5,10-Methylenetetrahydrofolate + NADH + H+ (R07168, EC 1.5.1.54). Catalysed by methylenetetrahydrofolate reductase (NADH): A2G96_02320.
* 5,10-Methenyltetrahydrofolate => Folinic acid. Folinic acid <=> 5,10-Methenyltetrahydrofolate + H2O (R02300, EC 2.1.2.10). Catalysed by glycine cleavage system T protein (aminomethyltransferase): A2G96_00520.
* Folinic acid => 5,10-Methenyltetrahydrofolate. ATP + Folinic acid + H+ <=> ADP + Orthophosphate + 5,10-Methenyltetrahydrofolate (R02301, EC 6.3.3.2). Catalysed by 5-formyltetrahydrofolate cyclo-ligase: A2G96_02330.
* 5,10-Methenyltetrahydrofolate => Tetrahydrofolate. 5'-Phosphoribosylglycinamide + 5,10-Methenyltetrahydrofolate + H2O <=> 5'-Phosphoribosyl-N-formylglycinamide + Tetrahydrofolate (R04326, EC 2.1.2.2). Catalysed by phosphoribosylglycinamide formyltransferase 1: A2G96_19065.
* 10-Formyltetrahydrofolate => Tetrahydrofolate. 10-Formyltetrahydrofolate + H2O <=> Formate + Tetrahydrofolate (R00944, EC 3.5.1.10). Catalysed by formyltetrahydrofolate deformylase: purU (A2G96_15770).
* 10-Formyltetrahydrofolate <=> Tetrahydrofolate. 10-Formyltetrahydrofolate + 5'-Phosphoribosylglycinamide <=> Tetrahydrofolate + 5'-Phosphoribosyl-N-formylglycinamide (R04325, EC 2.1.2.2). Catalysed by phosphoribosylglycinamide formyltransferase 1: A2G96_19065.
* 10-Formyltetrahydrofolate <=> Tetrahydrofolate. 10-Formyltetrahydrofolate + 1-(5'-Phosphoribosyl)-5-amino-4-imidazolecarboxamide <=> Tetrahydrofolate + 1-(5'-Phosphoribosyl)-5-formamido-4-imidazolecarboxamide (R04560, EC 2.1.2.3). Catalysed by phosphoribosylaminoimidazolecarboxamide formyltransferase / IMP cyclohydrolase: purH (A2G96_03675).
* Folate => Tetrahydrofolate. Tetrahydrofolate + 2 NAD+ <=> Folate + 2 NADH + 2 H+ (R00937, EC 1.5.1.3). Catalysed by dihydrofolate reductase: A2G96_17155.
* Folate => Tetrahydrofolate. Tetrahydrofolate + 2 NADP+ <=> Folate + 2 NADPH + 2 H+ (R00940, EC 1.5.1.3). Catalysed by dihydrofolate reductase: A2G96_17155.
* Folate <=> Dihydrofolate. Dihydrofolate + NAD+ <=> Folate + NADH + H+ (R02235, EC 1.5.1.3). Catalysed by dihydrofolate reductase: A2G96_17155.
* Folate <=> Dihydrofolate. Dihydrofolate + NADP+ <=> Folate + NADPH + H+ (R02236, EC 1.5.1.3). Catalysed by dihydrofolate reductase: A2G96_17155.

[Other genes on the map]
* A2G96_00530: glycine dehydrogenase (aminomethyl-transferring) [K00281; EC 1.4.4.2]
* A2G96_16645: dihydrolipoyl dehydrogenase [K00382; EC 1.8.1.4]
* A2G96_27265: dihydrolipoamide dehydrogenase [K00382; EC 1.8.1.4]
* A2G96_07565: dihydrolipoamide dehydrogenase [K00382; EC 1.8.1.4]
* A2G96_15055: dihydrolipoyl dehydrogenase [K00382; EC 1.8.1.4]
* A2G96_00525: glycine cleavage system protein H [K02437]

[Modules complete in this genome]
* Tetrahydrofolate biosynthesis, GTP => THF (M00126)
* Betaine biosynthesis, choline => betaine (M00555)
* Glycine cleavage system (M00621)
